# Vesicle trafficking > post-Golgi trafficking > vesicle tethering > RAB5-RAB7-dependent pathway > RAB5 plant-specific effector (PUF2)

Organism: Arabidopsis thaliana
Source: MapMan bin assignment (PLAZA 5.0)

Genes assigned to this bin (1):
- AT1G24560 (paramyosin)

Identifier: 22.3.4.5.4
Parent bin: Vesicle trafficking > post-Golgi trafficking > vesicle tethering > RAB5-RAB7-dependent pathway
